Vesicle trafficking > endocytic trafficking > ESCRT-mediated sorting > ESCRT-III complex > component VPS24
Chenopodium quinoa, MapMan bin assignment (PLAZA 5.0)

Identifier: 22.4.1.3.4
Parent bin: Vesicle trafficking > endocytic trafficking > ESCRT-mediated sorting > ESCRT-III complex

Genes assigned to this bin (2):
- AUR62009827
- AUR62038139
